Organism: Mus musculus (translated from human by orthology)

Regulation collected from pathway and interaction resources:
Creb1 (Cyclic AMP-responsive element-binding protein 1) activates [this gene product] [SPIKE; PMID 20864035]
Ar (Androgen receptor) regulates transcription of [this gene product] [HTRIdb; PMID 20610535]

Target: Ergic1
Identifier: Q9DC16
Protein name: Endoplasmic reticulum-Golgi intermediate compartment protein 1